# Methane metabolism - Streptomyces rectiverticillatus
KEGG pathway srk00680
Organism: Streptomyces rectiverticillatus (Prokaryotes > Bacteria > Actinomycetota > Streptomyces)
Projected from a reference pathway through KEGG orthologs, so not all of it need apply to this organism.
Class: Metabolism > Energy metabolism

Methane is metabolized principally by methanotrophs and methanogens in the global carbon cycle. Methanotrophs consume methane as the only source of carbon, while methanogens produce methane as a metabolic byproduct. Methylotrophs, which are microorganisms that can obtain energy for growth by oxidizing one-carbon compounds, such as methanol and methane, are situated between methanotrophs and methanogens. Methanogens can obtain energy for growth by converting a limited number of substrates to methane under anaerobic conditions. Three types of methanogenic pathways are known: CO2 to methane, methanol to methane, and acetate to methane. Methanogens use 2-mercaptoethanesulfonate (CoM; coenzyme M) as the terminal methyl carrier in methanogenesis and have four enzymes for CoM biosynthesis. Coenzyme B-Coenzyme M heterodisulfide reductase (Hdr), requiring for the final reaction steps of methanogenic pathway, is divided into two types: cytoplasmic HdrABC in most methanogens and membrane-bound HdrED in Methanosarcina species. In methanotrophs and methyltrophs methane is oxidized to form formaldehyde, which is at the diverging point for further oxidation to CO2 for energy source and assimilation for biosynthesis. There are three pathways that convert formaldehyde to C2 or C3 compounds: serine pathway, ribulose monophosphate pathway, and xylulose monophosphate pathway. The first two pathways are found in prokaryotes and the third is found in yeast. As a special case of methylotrophs, various amines can be used as carbon sources in trimethylamine metabolism.

Serine biosynthesis, glycerate-3P => serine (module M00020, complete in this genome)
(1) 3-Phospho-D-glycerate => 3-Phosphonooxypyruvate. 3-Phospho-D-glycerate + NAD+ <=> 3-Phosphonooxypyruvate + NADH + H+ (R01513, EC 1.1.1.95). Catalysed by D-3-phosphoglycerate dehydrogenase / 2-oxoglutarate reductase: FGW37_01415, serA (FGW37_17830), FGW37_23245.
(2) 3-Phosphonooxypyruvate => O-Phospho-L-serine. O-Phospho-L-serine + 2-Oxoglutarate <=> 3-Phosphonooxypyruvate + L-Glutamate (R04173, EC 2.6.1.52). Catalysed by phosphoserine aminotransferase: serC (FGW37_19670).
(3) O-Phospho-L-serine => L-Serine. O-Phospho-L-serine + H2O <=> L-Serine + Orthophosphate (R00582, EC 3.1.3.3). Catalysed by phosphoserine phosphatase: serB (FGW37_07640), FGW37_16805.

F420 biosynthesis, archaea (module M00378, partly present)
(1) 5-Amino-6-(1-D-ribitylamino)uracil => 5-Amino-5-(4-hydroxybenzyl)-6-(D-ribitylimino)-5,6-dihydrouracil. 5-Amino-6-(1-D-ribitylamino)uracil + L-Tyrosine + S-Adenosyl-L-methionine <=> 5-Amino-5-(4-hydroxybenzyl)-6-(D-ribitylimino)-5,6-dihydrouracil + Iminoglycine + L-Methionine + 5'-Deoxyadenosine (R12161, EC 2.5.1.147). Catalysed by FO synthase: FGW37_13610.
(2) 5-Amino-5-(4-hydroxybenzyl)-6-(D-ribitylimino)-5,6-dihydrouracil => 7,8-Didemethyl-8-hydroxy-5-deazariboflavin. 5-Amino-5-(4-hydroxybenzyl)-6-(D-ribitylimino)-5,6-dihydrouracil + S-Adenosyl-L-methionine <=> 7,8-Didemethyl-8-hydroxy-5-deazariboflavin + Ammonia + L-Methionine + 5'-Deoxyadenosine (R12162, EC 4.3.1.32). Catalysed by FO synthase: FGW37_13610.
(3) New starting compound: (2S)-2-Phospholactate => (2S)-Lactyl-2-diphospho-5'-guanosine. (2S)-2-Phospholactate + GTP <=> (2S)-Lactyl-2-diphospho-5'-guanosine + Diphosphate (R09397, EC 2.7.7.68). Catalysed by 2-phospho-L-lactate/phosphoenolpyruvate guanylyltransferase: cofC (FGW37_23495).
(4) (2S)-Lactyl-2-diphospho-5'-guanosine + 7,8-Didemethyl-8-hydroxy-5-deazariboflavin => Coenzyme F420-0. 7,8-Didemethyl-8-hydroxy-5-deazariboflavin + (2S)-Lactyl-2-diphospho-5'-guanosine <=> Coenzyme F420-0 + GMP (R09398, EC 2.7.8.28). Catalysed by LPPG:FO 2-phospho-L-lactate transferase: FGW37_12635.
(5) Coenzyme F420-0 => Coenzyme F420-1. Coenzyme F420-0 + GTP + L-Glutamate <=> Coenzyme F420-1 + GDP + Orthophosphate (R09399, EC 6.3.2.31). Catalysed by dehydro coenzyme F420 reductase / coenzyme F420-0:L-glutamate ligase / coenzyme F420-1:gamma-L-glutamate ligase: FGW37_12640.
(6) Coenzyme F420-1 => Coenzyme F420. Coenzyme F420-1 + GTP + L-Glutamate <=> Coenzyme F420 + GDP + Orthophosphate (R09400, EC 6.3.2.34). Catalysed by dehydro coenzyme F420 reductase / coenzyme F420-0:L-glutamate ligase / coenzyme F420-1:gamma-L-glutamate ligase: FGW37_12640.

Formaldehyde assimilation, ribulose monophosphate pathway (module M00345, partly present)
(1) D-Ribulose 5-phosphate + Formaldehyde => D-arabino-Hex-3-ulose 6-phosphate. Reaction R05338. No gene is listed for this step.
(2) D-arabino-Hex-3-ulose 6-phosphate => D-Fructose 6-phosphate. Reaction R05339. No gene is listed for this step.
(3) D-Fructose 6-phosphate => D-Fructose 1,6-bisphosphate. ATP + D-Fructose 6-phosphate <=> ADP + D-Fructose 1,6-bisphosphate (R00756, EC 2.7.1.11). Catalysed by ATP-dependent phosphofructokinase / diphosphate-dependent phosphofructokinase: FGW37_03960, FGW37_08915, FGW37_22845.
(4) D-Fructose 1,6-bisphosphate <=> D-Glyceraldehyde 3-phosphate. D-Fructose 1,6-bisphosphate <=> Glycerone phosphate + D-Glyceraldehyde 3-phosphate (R01068, EC 4.1.2.13). Catalysed by fructose-bisphosphate aldolase, class II: fbaA (FGW37_15430), FGW37_19320.

Further reactions
- Glycine => L-Serine. 5,10-Methylenetetrahydrofolate + Glycine + H2O <=> Tetrahydrofolate + L-Serine (R00945, EC 2.1.2.1). Catalysed by glycine hydroxymethyltransferase: FGW37_22555, FGW37_23040.
- 2-Phospho-D-glycerate <=> Phosphoenolpyruvate. 2-Phospho-D-glycerate <=> Phosphoenolpyruvate + H2O (R00658, EC 4.2.1.11). Catalysed by enolase 1/2/3: FGW37_12915.
- Phosphoenolpyruvate => Oxaloacetate. Orthophosphate + Oxaloacetate <=> H2O + Phosphoenolpyruvate + CO2 (R00345, EC 4.1.1.31). Catalysed by phosphoenolpyruvate carboxylase: FGW37_13090.
- Oxaloacetate => (S)-Malate. (S)-Malate + NAD+ <=> Oxaloacetate + NADH + H+ (R00342, EC 1.1.1.37). Catalysed by malate dehydrogenase: FGW37_20090.
- Acetate <=> Acetyl phosphate. ATP + Acetate <=> ADP + Acetyl phosphate (R00315, EC 2.7.2.1). Catalysed by acetate kinase: FGW37_22835.
- Acetyl phosphate <=> Acetyl-CoA. Acetyl-CoA + Orthophosphate <=> CoA + Acetyl phosphate (R00230, EC 2.3.1.8). Catalysed by phosphate acetyltransferase: FGW37_22840.
- Acetate <=> Acetyl-CoA. ATP + Acetate + CoA <=> AMP + Diphosphate + Acetyl-CoA (R00235, EC 6.2.1.1). Catalysed by acetyl-CoA synthetase: acs (FGW37_17940), FGW37_25845.
- (2R)-3-Sulfolactate => 3-Sulfopyruvate. (2R)-3-Sulfolactate + NAD+ <=> 3-Sulfopyruvate + NADH + H+ (R07136, EC 1.1.1.37). Catalysed by malate dehydrogenase: FGW37_20090.
- D-Fructose 1,6-bisphosphate => D-Fructose 6-phosphate. D-Fructose 1,6-bisphosphate + H2O <=> D-Fructose 6-phosphate + Orthophosphate (R00762, EC 3.1.3.11). Catalysed by fructose-1,6-bisphosphatase II: glpX (FGW37_21100).
- L-Serine => 5,10-Methylenetetrahydromethanopterin. L-Serine + 5,6,7,8-Tetrahydromethanopterin <=> 5,10-Methylenetetrahydromethanopterin + Glycine + H2O (R09099, EC 2.1.2.1). Catalysed by glycine hydroxymethyltransferase: FGW37_22555, FGW37_23040.
- 2-Phospho-D-glycerate <=> 3-Phospho-D-glycerate (R01518, EC 5.4.2.11). Catalysed by 2,3-bisphosphoglycerate-dependent phosphoglycerate mutase: FGW37_19095.
- Phosphoenolpyruvate => Enolpyruvoyl-2-diphospho-5'-guanosine. Phosphoenolpyruvate + GTP <=> Enolpyruvoyl-2-diphospho-5'-guanosine + Diphosphate (R12646, EC 2.7.7.105). Catalysed by 2-phospho-L-lactate/phosphoenolpyruvate guanylyltransferase: cofC.
- Enolpyruvoyl-2-diphospho-5'-guanosine + 7,8-Didemethyl-8-hydroxy-5-deazariboflavin => Dehydro coenzyme F420-0. Enolpyruvoyl-2-diphospho-5'-guanosine + 7,8-Didemethyl-8-hydroxy-5-deazariboflavin <=> GMP + Dehydro coenzyme F420-0 (R12648, EC 2.7.8.28). Catalysed by LPPG:FO 2-phospho-L-lactate transferase: FGW37_12635.
- Dehydro coenzyme F420-0 => Coenzyme F420-0. Coenzyme F420-0 + FMN <=> Dehydro coenzyme F420-0 + Reduced FMN (R12720, EC 1.3.8.17). Catalysed by dehydro coenzyme F420 reductase / coenzyme F420-0:L-glutamate ligase / coenzyme F420-1:gamma-L-glutamate ligase: FGW37_12640.
- S-(Hydroxymethyl)glutathione => S-Formylglutathione. S-(Hydroxymethyl)glutathione + NAD+ <=> S-Formylglutathione + NADH + H+ (R06983, EC 1.1.1.284). Catalysed by S-(hydroxymethyl)glutathione dehydrogenase / alcohol dehydrogenase: FGW37_06980, FGW37_09760.

Compounds on the reference map, across all species
CO2; Pyruvate; Acetyl-CoA; Acetate; Oxaloacetate; Glycine; Glyoxylate; Formate; L-Serine; Formaldehyde; Phosphoenolpyruvate; L-Tyrosine; D-Fructose 6-phosphate; Tetrahydrofolate; Glycerone phosphate; D-Glyceraldehyde 3-phosphate; Methanol; 5,10-Methylenetetrahydrofolate; (S)-Malate; Hydroxypyruvate; Glycerone; 3-Phospho-D-glycerate; D-Ribulose 5-phosphate; Methylamine; Acetyl phosphate; D-Xylulose 5-phosphate; CO; D-Glycerate; 2-Oxoadipate; D-Fructose 1,6-bisphosphate; Tyramine; Dimethylamine; Trimethylamine; Sulfoacetaldehyde; 2-Phospho-D-glycerate; Methanofuran; Coenzyme F420; Formylmethanofuran; O-Phospho-L-serine; S-Formylglutathione; N-Methyl-L-glutamate; Reduced coenzyme F420; Trimethylamine N-oxide; 5,6,7,8-Tetrahydromethanopterin; 5-Formyl-5,6,7,8-tetrahydromethanopterin; Methane; 3-Phosphonooxypyruvate; Coenzyme M; 2-(Methylthio)ethanesulfonate; 5,10-Methenyltetrahydromethanopterin; L-Malyl-CoA; 5,10-Methylenetetrahydromethanopterin; 5-Methyl-5,6,7,8-tetrahydromethanopterin; Coenzyme B; 5-Amino-6-(1-D-ribitylamino)uracil; Coenzyme M 7-mercaptoheptanoylthreonine-phosphate heterodisulfide; 3-Sulfopyruvate; D-arabino-Hex-3-ulose 6-phosphate; (2R)-O-Phospho-3-sulfolactate; (2R)-3-Sulfolactate; S-(Hydroxymethyl)glutathione; (R)-(Homo)2-citrate; 2-Oxopimelate; 2-Oxosuberate; 7-Oxoheptanoic acid; 7-Mercaptoheptanoic acid; 7-Mercaptoheptanoylthreonine; (-)-threo-Iso(homo)2-citrate; (R)-(Homo)3-citrate; (-)-threo-Iso(homo)3-citrate; 5-Methyl-H4SPT; Tetrahydrosarcinapterin; Coenzyme F420-3; Coenzyme F420-1; Coenzyme F420-0; 7,8-Didemethyl-8-hydroxy-5-deazariboflavin; (2S)-Lactyl-2-diphospho-5'-guanosine; (2S)-2-Phospholactate; cis-(Homo)2-aconitate; cis-(Homo)3-aconitate; gamma-Glutamyltyramine; (5-Formylfuran-3-yl)methyl phosphate; [5-(Aminomethyl)furan-3-yl]methyl phosphate; [5-(Aminomethyl)furan-3-yl]methyl diphosphate; (4-{4-[2-(gamma-L-Glutamylamino)ethyl]phenoxymethyl}furan-2-yl)methanamine; 5-Amino-5-(4-hydroxybenzyl)-6-(D-ribitylimino)-5,6-dihydrouracil; Dehydro coenzyme F420-0; Enolpyruvoyl-2-diphospho-5'-guanosine

Modules complete in this genome
- Serine biosynthesis, glycerate-3P => serine (M00020)

Related pathways
- Glycolysis / Gluconeogenesis; Pentose phosphate pathway; Glycine, serine and threonine metabolism; Lysine biosynthesis; Glyoxylate and dicarboxylate metabolism; Other carbon fixation pathways; Riboflavin metabolism; Folate biosynthesis; Nitrogen metabolism; Sulfur metabolism
